Fatty acid biosynthesis in Spiribacter salinus M19-40

Class: Lipid metabolism. Proteins placed by automatic annotation (unreviewed entries).

Member: enoyl-[acyl-carrier-protein] reductase (NADH) (EC 1.3.1.9). Genes: SPISAL_02875 (R4V3U9)
  a 2,3-saturated acyl-[ACP] + NAD(+) = a (2E)-enoyl-[ACP] + NADH + H(+) [RHEA:10240]
Member: beta-ketoacyl-[acyl-carrier-protein] synthase III (EC 2.3.1.180). Genes: fabH (SPISAL_04075, R4V4N2)
  malonyl-[ACP] + acetyl-CoA + H(+) = 3-oxobutanoyl-[ACP] + CO2 + CoA [RHEA:12080]
Member: 3-hydroxyacyl-[acyl-carrier-protein] dehydratase (EC 4.2.1.59); trans-2-decenoyl-[acyl-carrier-protein] isomerase (EC 5.3.3.14). Genes: fabA (SPISAL_03970, R4VMT6)
  a (3R)-hydroxyacyl-[ACP] = a (2E)-enoyl-[ACP] + H2O [RHEA:13097]
  (3R)-hydroxydecanoyl-[ACP] = (2E)-decenoyl-[ACP] + H2O [RHEA:41860]
  (2E)-decenoyl-[ACP] = (3Z)-decenoyl-[ACP] [RHEA:23568]
Member: 3-oxoacyl-[acyl-carrier-protein] reductase (EC 1.1.1.100). Genes: SPISAL_04065 (R4VK63)
  a (3R)-hydroxyacyl-[ACP] + NADP(+) = a 3-oxoacyl-[ACP] + NADPH + H(+) [RHEA:17397]
Member: beta-ketoacyl-[acyl-carrier-protein] synthase I (EC 2.3.1.41). Genes: SPISAL_03965 (R4VK45)
  a fatty acyl-[ACP] + malonyl-[ACP] + H(+) = a 3-oxoacyl-[ACP] + holo-[ACP] + CO2 [RHEA:22836]
  (3Z)-decenoyl-[ACP] + malonyl-[ACP] + H(+) = 3-oxo-(5Z)-dodecenoyl-[ACP] + holo-[ACP] + CO2 [RHEA:54940]
Member: beta-ketoacyl-[acyl-carrier-protein] synthase I (EC 2.3.1.41); beta-ketoacyl-[acyl-carrier-protein] synthase II (EC 2.3.1.179). Genes: SPISAL_04055 (R4V7B3)
  a fatty acyl-[ACP] + malonyl-[ACP] + H(+) = a 3-oxoacyl-[ACP] + holo-[ACP] + CO2 [RHEA:22836]
  (9Z)-hexadecenoyl-[ACP] + malonyl-[ACP] + H(+) = 3-oxo-(11Z)-octadecenoyl-[ACP] + holo-[ACP] + CO2 [RHEA:55040]
Other members. Genes: acpP (SPISAL_04060, R4VF74), SPISAL_00605 (R4VHZ2)
